One subsystem of EMBL GEMs Nioella sediminis JS7 11, a genome-scale metabolic model of Nioella sediminis JS7 11: 128 reactions and 14 genes.
The model file names no subsystems; reactions are grouped by the subsystem or pathway that their identifiers have in BiGG, VMH, KEGG or MetaCyc, so a group may be only a fragment of its pathway.

- Dodecanoyl-ACP (n-C12:0ACP) + H+ + Phosphate -> Acyl carrier protein + Dodecanoly-phosphate (n-C12:0) in the cytosol. Acyl-(acyl carrier protein):phosphate acyltransferase (C12:0), encoded by WP_071690373.1 or (WP_071690373.1 and WP_071691851.1).
- Dodecanoly-phosphate (n-C12:0) + Glycerol 3-phosphate -> 1-dodecanoyl-sn-glycerol 3-phosphate + H+ + Phosphate in the cytosol. Acyl-phosphate:glycerol-3-phosphate acyltransferase (C12:0), encoded by WP_071691318.1.
- 1-dodecanoyl-sn-glycerol 3-phosphate + Dodecanoyl-ACP (n-C12:0ACP) -> Acyl carrier protein + 1,2-didodecanoyl-sn-glycerol 3-phosphate in the cytosol. 1-tetradecanoyl-sn-glycerol 3-phosphate O-acyltransferase (n-C12:0) (EC 2.3.1.51), encoded by WP_071689350.1.
- CTP + H+ + 1,2-didodecanoyl-sn-glycerol 3-phosphate -> CDP-1,2-didodecanoylglycerol + Diphosphate in the cytosol. CDP-diacylglycerol synthetase (n-C12:0) (EC 2.7.7.41), encoded by WP_071689949.1.
- CDP-1,2-didodecanoylglycerol + Glycerol 3-phosphate -> CMP + H+ + Phosphatidylglycerophosphate (didodecanoyl, n-C12:0) in the cytosol. Phosphatidylglycerol synthase (n-C12:0) (EC 2.7.8.5), encoded by WP_071691327.1.
- H2O + Phosphatidylglycerophosphate (didodecanoyl, n-C12:0) -> Phosphatidylglycerol (didodecanoyl, n-C12:0) + Phosphate in the cytosol. Phosphatidylglycerol phosphate phosphatase (n-C14:0) (EC 3.1.3.27), encoded by WP_071690007.1.
- CDP-1,2-didodecanoylglycerol + L-Serine -> CMP + H+ + Phosphatidylserine (didodecanoyl, n-C12:0) in the cytosol. Phosphatidylserine syntase (n-C12:0) (EC 2.7.8.8), encoded by WP_071688802.1.
- H+ + Phosphatidylserine (didodecanoyl, n-C12:0) -> CO2 + Phosphatidylethanolamine (didodecanoyl, n-C12:0) in the cytosol. Phosphatidylserine decarboxylase (n-C12:0) (EC 4.1.1.65), no gene assigned.
- H2O + 1,2-didodecanoyl-sn-glycerol 3-phosphate -> 1,2-Diacyl-sn-glycerol (didodecanoyl, n-C12:0) + Phosphate in the cytosol. Phosphatidate phosphatase (n-C12:0), no gene assigned.
- 1,2-Diacyl-sn-glycerol (didodecanoyl, n-C12:0) + ATP -> ADP + H+ + 1,2-didodecanoyl-sn-glycerol 3-phosphate in the cytosol. Diacylglycerol kinase (n-C12:0), encoded by WP_071688825.1.
- H+ + Myristoyl-ACP (n-C14:0ACP) + Phosphate -> Acyl carrier protein + Tetradecanoyl-phosphate (n-C14:0) in the cytosol. Acyl-(acyl carrier protein):phosphate acyltransferase (C14:0), encoded by WP_071690373.1 or (WP_071690373.1 and WP_071691851.1).
- Glycerol 3-phosphate + Tetradecanoyl-phosphate (n-C14:0) -> 1-tetradecanoyl-sn-glycerol 3-phosphate + H+ + Phosphate in the cytosol. Acyl-phosphate:glycerol-3-phosphate acyltransferase (C14:0), encoded by WP_071691318.1.
- 1-tetradecanoyl-sn-glycerol 3-phosphate + Myristoyl-ACP (n-C14:0ACP) -> Acyl carrier protein + 1,2-ditetradecanoyl-sn-glycerol 3-phosphate in the cytosol. 1-tetradecanoyl-sn-glycerol 3-phosphate O-acyltransferase (n-C14:0) (EC 2.3.1.51), encoded by WP_071689350.1.
- CTP + H+ + 1,2-ditetradecanoyl-sn-glycerol 3-phosphate -> CDP-1,2-ditetradecanoylglycerol + Diphosphate in the cytosol. CDP-diacylglycerol synthetase (n-C14:0) (EC 2.7.7.41), encoded by WP_071689949.1.
- CDP-1,2-ditetradecanoylglycerol + Glycerol 3-phosphate -> CMP + H+ + Phosphatidylglycerophosphate (ditetradecanoyl, n-C14:0) in the cytosol. Phosphatidylglycerol synthase (n-C14:0), encoded by WP_071691327.1.
- H2O + Phosphatidylglycerophosphate (ditetradecanoyl, n-C14:0) -> Phosphatidylglycerol (ditetradecanoyl, n-C14:0) + Phosphate in the cytosol. Phosphatidylglycerol phosphate phosphatase (n-C14:0), encoded by WP_071690007.1.
- CDP-1,2-ditetradecanoylglycerol + L-Serine -> CMP + H+ + Phosphatidylserine (ditetradecanoyl, n-C14:0) in the cytosol. Phosphatidylserine syntase (n-C14:0), encoded by WP_071688802.1.
- H+ + Phosphatidylserine (ditetradecanoyl, n-C14:0) -> CO2 + Phosphatidylethanolamine (ditetradecanoyl, n-C14:0) in the cytosol. Phosphatidylserine decarboxylase (n-C14:0), no gene assigned.
- H2O + 1,2-ditetradecanoyl-sn-glycerol 3-phosphate -> 1,2-Diacyl-sn-glycerol (ditetradecanoyl, n-C14:0) + Phosphate in the cytosol. Phosphatidate phosphatase (n-C14:0), no gene assigned.
- 1,2-Diacyl-sn-glycerol (ditetradecanoyl, n-C14:0) + ATP -> ADP + H+ + 1,2-ditetradecanoyl-sn-glycerol 3-phosphate in the cytosol. Diacylglycerol kinase (n-C14:0), encoded by WP_071688825.1.
- H+ + Phosphate + Cis-tetradec-7-enoyl-[acyl-carrier protein] (n-C14:1) -> Acyl carrier protein + Tetradecanoyl-phosphate (n-C14:1) in the cytosol. Acyl-(acyl carrier protein):phosphate acyltransferase (C14:1), encoded by WP_071690373.1 or (WP_071690373.1 and WP_071691851.1).
- Glycerol 3-phosphate + Tetradecanoyl-phosphate (n-C14:1) -> 1-tetradec-7-enoyl-sn-glycerol 3-phosphate + H+ + Phosphate in the cytosol. Acyl-phosphate:glycerol-3-phosphate acyltransferase (C14:1), encoded by WP_071691318.1.
- 1-tetradec-7-enoyl-sn-glycerol 3-phosphate + Cis-tetradec-7-enoyl-[acyl-carrier protein] (n-C14:1) -> Acyl carrier protein + 1,2-ditetradec-7-enoyl-sn-glycerol 3-phosphate in the cytosol. 1-tetradec-7-enoyl-sn-glycerol 3-phosphate O-acyltransferase (n-C14:1) (EC 2.3.1.51), encoded by WP_071689350.1.
- CTP + H+ + 1,2-ditetradec-7-enoyl-sn-glycerol 3-phosphate -> CDP-1,2-ditetradec-7-enoylglycerol + Diphosphate in the cytosol. CDP-diacylglycerol synthetase (n-C14:1) (EC 2.7.7.41), encoded by WP_071689949.1.
- CDP-1,2-ditetradec-7-enoylglycerol + Glycerol 3-phosphate -> CMP + H+ + Phosphatidylglycerophosphate (ditetradec-7-enoyl, n-C14:1) in the cytosol. Phosphatidylglycerol synthase (n-C14:1), encoded by WP_071691327.1.
- H2O + Phosphatidylglycerophosphate (ditetradec-7-enoyl, n-C14:1) -> Phosphatidylglycerol (ditetradec-7-enoyl, n-C14:1) + Phosphate in the cytosol. Phosphatidylglycerol phosphate phosphatase (n-C14:1), encoded by WP_071690007.1.
- CDP-1,2-ditetradec-7-enoylglycerol + L-Serine -> CMP + H+ + Phosphatidylserine (ditetradec-7-enoyl, n-C14:1) in the cytosol. Phosphatidylserine syntase (n-C14:1), encoded by WP_071688802.1.
- H+ + Phosphatidylserine (ditetradec-7-enoyl, n-C14:1) -> CO2 + Phosphatidylethanolamine (ditetradec-7-enoyl, n-C14:1) in the cytosol. Phosphatidylserine decarboxylase (n-C14:1), no gene assigned.
- H+ + Palmitoyl-ACP (n-C16:0ACP) + Phosphate -> Acyl carrier protein + Hexadecanoyl-phosphate (n-C16:0) in the cytosol. Acyl-(acyl carrier protein):phosphate acyltransferase (C16:0), encoded by WP_071690373.1 or (WP_071690373.1 and WP_071691851.1).
- Glycerol 3-phosphate + Hexadecanoyl-phosphate (n-C16:0) -> 1-hexadecanoyl-sn-glycerol 3-phosphate + H+ + Phosphate in the cytosol. Acyl-phosphate:glycerol-3-phosphate acyltransferase (C16:0), encoded by WP_071691318.1.
- 1-hexadecanoyl-sn-glycerol 3-phosphate + Palmitoyl-ACP (n-C16:0ACP) -> Acyl carrier protein + 1,2-dihexadecanoyl-sn-glycerol 3-phosphate in the cytosol. 1-hexadecanoyl-sn-glycerol 3-phosphate O-acyltransferase (n-C16:0) (EC 2.3.1.51), encoded by WP_071689350.1.
- CTP + H+ + 1,2-dihexadecanoyl-sn-glycerol 3-phosphate -> CDP-1,2-dihexadecanoylglycerol + Diphosphate in the cytosol. CDP-diacylglycerol synthetase (n-C16:0) (EC 2.7.7.41), encoded by WP_071689949.1.
- CDP-1,2-dihexadecanoylglycerol + Myo-Inositol -> CMP + H+ + Phosphatidyl 1D myo inositol in the cytosol. CDPPT160, no gene assigned.
- CDP-1,2-dihexadecanoylglycerol + Glycerol 3-phosphate -> CMP + H+ + Phosphatidylglycerophosphate (dihexadecanoyl, n-C16:0) in the cytosol. Phosphatidylglycerol synthase (n-C16:0) (EC 2.7.8.5), encoded by WP_071691327.1.
- H2O + Phosphatidylglycerophosphate (dihexadecanoyl, n-C16:0) -> Phosphatidylglycerol (dihexadecanoyl, n-C16:0) + Phosphate in the cytosol. Phosphatidylglycerol phosphate phosphatase (n-C16:0) (EC 3.1.3.27), encoded by WP_071690007.1.
- CDP-1,2-dihexadecanoylglycerol + L-Serine -> CMP + H+ + Phosphatidylserine (dihexadecanoyl, n-C16:0) in the cytosol. Phosphatidylserine syntase (n-C16:0) (EC 2.7.8.8), encoded by WP_071688802.1.
- H+ + Phosphatidylserine (dihexadecanoyl, n-C16:0) -> CO2 + Phosphatidylethanolamine (dihexadecanoyl, n-C16:0) in the cytosol. Phosphatidylserine decarboxylase (n-C16:0) (EC 4.1.1.65), no gene assigned.
- H+ + Cis-hexadec-9-enoyl-[acyl-carrier protein] (n-C16:1) + Phosphate -> Acyl carrier protein + Hexadecanoyl-phosphate (n-C16:1) in the cytosol. Acyl-(acyl carrier protein):phosphate acyltransferase (C16:1), encoded by WP_071690373.1 or (WP_071690373.1 and WP_071691851.1).
- Glycerol 3-phosphate + Hexadecanoyl-phosphate (n-C16:1) -> 1-hexadec-9-enoyl-sn-glycerol 3-phosphate + H+ + Phosphate in the cytosol. Acyl-phosphate:glycerol-3-phosphate acyltransferase (C16:1), encoded by WP_071691318.1.
- 1-hexadec-9-enoyl-sn-glycerol 3-phosphate + Cis-hexadec-9-enoyl-[acyl-carrier protein] (n-C16:1) -> Acyl carrier protein + 1,2-dihexadec-9-enoyl-sn-glycerol 3-phosphate in the cytosol. 1-hexadec-7-enoyl-sn-glycerol 3-phosphate O-acyltransferase (n-C16:1) (EC 2.3.1.51), encoded by WP_071689350.1.
- CTP + H+ + 1,2-dihexadec-9-enoyl-sn-glycerol 3-phosphate -> CDP-1,2-dihexadec-9-enoylglycerol + Diphosphate in the cytosol. CDP-diacylglycerol synthetase (n-C16:1) (EC 2.7.7.41), encoded by WP_071689949.1.
- CDP-1,2-dihexadec-9-enoylglycerol + Glycerol 3-phosphate -> CMP + H+ + Phosphatidylglycerophosphate (dihexadec-9-enoyl, n-C16:1) in the cytosol. Phosphatidylglycerol synthase (n-C16:1) (EC 2.7.8.5), encoded by WP_071691327.1.
- H2O + Phosphatidylglycerophosphate (dihexadec-9-enoyl, n-C16:1) -> Phosphatidylglycerol (dihexadec-9-enoyl, n-C16:1) + Phosphate in the cytosol. Phosphatidylglycerol phosphate phosphatase (n-C16:1) (EC 3.1.3.27), encoded by WP_071690007.1.
- CDP-1,2-dihexadec-9-enoylglycerol + L-Serine -> CMP + H+ + Phosphatidylserine (dihexadec-9-enoyl, n-C16:1) in the cytosol. Phosphatidylserine syntase (n-C16:1) (EC 2.7.8.8), encoded by WP_071688802.1.
- H+ + Phosphatidylserine (dihexadec-9-enoyl, n-C16:1) -> CO2 + Phosphatidylethanolamine (dihexadec-9enoyl, n-C16:1) in the cytosol. Phosphatidylserine decarboxylase (n-C16:1) (EC 4.1.1.65), no gene assigned.
- H+ + Octadecanoyl-ACP (n-C18:0ACP) + Phosphate -> Acyl carrier protein + Octadecanoyl-phosphate (n-C18:0) in the cytosol. Acyl-(acyl carrier protein):phosphate acyltransferase (C18:0), encoded by WP_071690373.1 or (WP_071690373.1 and WP_071691851.1).
- Glycerol 3-phosphate + Octadecanoyl-phosphate (n-C18:0) -> 1-octadecanoyl-sn-glycerol 3-phosphate + H+ + Phosphate in the cytosol. Acyl-phosphate:glycerol-3-phosphate acyltransferase (C18:0), encoded by WP_071691318.1.
- 1-octadecanoyl-sn-glycerol 3-phosphate + Octadecanoyl-ACP (n-C18:0ACP) -> Acyl carrier protein + 1,2-dioctadecanoyl-sn-glycerol 3-phosphate in the cytosol. 1-octadecanoyl-sn-glycerol 3-phosphate O-acyltransferase (n-C18:0) (EC 2.3.1.51), encoded by WP_071689350.1.
- CTP + H+ + 1,2-dioctadecanoyl-sn-glycerol 3-phosphate -> CDP-1,2-dioctadecanoylglycerol + Diphosphate in the cytosol. CDP-diacylglycerol synthetase (n-C18:0) (EC 2.7.7.41), encoded by WP_071689949.1.
- CDP-1,2-dioctadecanoylglycerol + Glycerol 3-phosphate -> CMP + H+ + Phosphatidylglycerophosphate (dioctadecanoyl, n-C18:0) in the cytosol. Phosphatidylglycerol synthase (n-C18:0) (EC 2.7.8.5), encoded by WP_071691327.1.
- H2O + Phosphatidylglycerophosphate (dioctadecanoyl, n-C18:0) -> Phosphatidylglycerol (dioctadecanoyl, n-C18:0) + Phosphate in the cytosol. Phosphatidylglycerol phosphate phosphatase (n-C18:0) (EC 3.1.3.27), encoded by WP_071690007.1.
- CDP-1,2-dioctadecanoylglycerol + L-Serine -> CMP + H+ + Phosphatidylserine (dioctadecanoyl, n-C18:0) in the cytosol. Phosphatidylserine syntase (n-C18:0) (EC 2.7.8.8), encoded by WP_071688802.1.
- H+ + Phosphatidylserine (dioctadecanoyl, n-C18:0) -> CO2 + Phosphatidylethanolamine (dioctadecanoyl, n-C18:0) in the cytosol. Phosphatidylserine decarboxylase (n-C18:0) (EC 4.1.1.65), no gene assigned.
- H2O + 1,2-dioctadecanoyl-sn-glycerol 3-phosphate -> 1,2-Diacyl-sn-glycerol (dioctadecanoyl, n-C18:0) + Phosphate in the cytosol. Phosphatidate phosphatase (n-C18:0), no gene assigned.
- 1,2-Diacyl-sn-glycerol (dioctadecanoyl, n-C18:0) + ATP -> ADP + H+ + 1,2-dioctadecanoyl-sn-glycerol 3-phosphate in the cytosol. Diacylglycerol kinase (n-C18:0), encoded by WP_071688825.1.
- H+ + Cis-octadec-11-enoyl-[acyl-carrier protein] (n-C18:1) + Phosphate -> Acyl carrier protein + Octadecanoyl-phosphate (n-C18:1) in the cytosol. Acyl-(acyl carrier protein):phosphate acyltransferase (C18:1), encoded by WP_071690373.1 or (WP_071690373.1 and WP_071691851.1).
- Glycerol 3-phosphate + Octadecanoyl-phosphate (n-C18:1) -> 1-octadec-11-enoyl-sn-glycerol 3-phosphate + H+ + Phosphate in the cytosol. Acyl-phosphate:glycerol-3-phosphate acyltransferase (C18:1), encoded by WP_071691318.1.
- 1-octadec-11-enoyl-sn-glycerol 3-phosphate + Cis-octadec-11-enoyl-[acyl-carrier protein] (n-C18:1) -> Acyl carrier protein + 1,2-dioctadec-11-enoyl-sn-glycerol 3-phosphate in the cytosol. 1-octadec-7-enoyl-sn-glycerol 3-phosphate O-acyltransferase (n-C18:1) (EC 2.3.1.51), encoded by WP_071689350.1.
- CTP + H+ + 1,2-dioctadec-11-enoyl-sn-glycerol 3-phosphate -> CDP-1,2-dioctadec-11-enoylglycerol + Diphosphate in the cytosol. CDP-diacylglycerol synthetase (n-C18:1) (EC 2.7.7.41), encoded by WP_071689949.1.
- CDP-1,2-dioctadec-11-enoylglycerol + Glycerol 3-phosphate -> CMP + H+ + Phosphatidylglycerophosphate (dioctadec-11-enoyl, n-C18:1) in the cytosol. Phosphatidylglycerol synthase (n-C18:1) (EC 2.7.8.5), encoded by WP_071691327.1.
- H2O + Phosphatidylglycerophosphate (dioctadec-11-enoyl, n-C18:1) -> Phosphatidylglycerol (dioctadec-11-enoyl, n-C18:1) + Phosphate in the cytosol. Phosphatidylglycerol phosphate phosphatase (n-C18:1) (EC 3.1.3.27), encoded by WP_071690007.1.
- CDP-1,2-dioctadec-11-enoylglycerol + L-Serine -> CMP + H+ + Phosphatidylserine (dioctadec-11-enoyl, n-C18:1) in the cytosol. Phosphatidylserine syntase (n-C18:1) (EC 2.7.8.8), encoded by WP_071688802.1.
- H+ + Phosphatidylserine (dioctadec-11-enoyl, n-C18:1) -> CO2 + Phosphatidylethanolamine (dioctadec-11-enoyl, n-C18:1) in the cytosol. Phosphatidylserine decarboxylase (n-C18:1) (EC 4.1.1.65), no gene assigned.
- H2O + 1,2-dioctadec-11-enoyl-sn-glycerol 3-phosphate -> 1,2-Diacyl-sn-glycerol (dioctadec-11-enoyl, n-C18:1) + Phosphate in the cytosol. Phosphatidate phosphatase (n-C18:1), no gene assigned.
- 1,2-Diacyl-sn-glycerol (dioctadec-11-enoyl, n-C18:1) + ATP -> ADP + H+ + 1,2-dioctadec-11-enoyl-sn-glycerol 3-phosphate in the cytosol. Diacylglycerol kinase (n-C18:1), encoded by WP_071688825.1.
- 1,2-Diacyl-sn-glycerol (ditetradec-7-enoyl, n-C14:1) + ATP -> ADP + H+ + 1,2-ditetradec-7-enoyl-sn-glycerol 3-phosphate in the cytosol. Diacylglycerol kinase (n-C14:1), encoded by WP_071688825.1.
- 1,2-Diacyl-sn-glycerol (dihexadecanoyl, n-C16:0) + ATP -> ADP + H+ + 1,2-dihexadecanoyl-sn-glycerol 3-phosphate in the cytosol. Diacylglycerol kinase (n-C16:0) (EC 2.7.1.107), encoded by WP_071688825.1.
- Sn-Glycero-3-phosphocholine + H2O -> Choline + Glycerol 3-phosphate + H+ in the cytosol. Glycerophosphodiester phosphodiesterase (Glycerophosphocholine) (EC 3.1.4.46), encoded by WP_071689435.1 or WP_071691459.1.
- Dodecanoyl-ACP (n-C12:0ACP) + Glycerol 3-phosphate -> 1-dodecanoyl-sn-glycerol 3-phosphate + Acyl carrier protein in the cytosol. Glycerol-3-phosphate acyltransferase (C12:0) (EC 2.3.1.15), encoded by WP_071690373.1.
- Glycerol 3-phosphate + Myristoyl-ACP (n-C14:0ACP) -> 1-tetradecanoyl-sn-glycerol 3-phosphate + Acyl carrier protein in the cytosol. Glycerol-3-phosphate acyltransferase (C14:0) (EC 2.3.1.15), encoded by WP_071690373.1.
- Glycerol 3-phosphate + Palmitoyl-ACP (n-C16:0ACP) -> 1-hexadecanoyl-sn-glycerol 3-phosphate + Acyl carrier protein in the cytosol. Glycerol-3-phosphate acyltransferase (C16:0) (EC 2.3.1.15), encoded by WP_071689161.1 or WP_071690373.1.
- Glycerol 3-phosphate + Cis-hexadec-9-enoyl-[acyl-carrier protein] (n-C16:1) -> 1-hexadec-9-enoyl-sn-glycerol 3-phosphate + Acyl carrier protein in the cytosol. Glycerol-3-phosphate acyltransferase (C16:1) (EC 2.3.1.15), encoded by WP_071690373.1.
- Glycerol 3-phosphate + Octadecanoyl-ACP (n-C18:0ACP) -> 1-octadecanoyl-sn-glycerol 3-phosphate + Acyl carrier protein in the cytosol. Glycerol-3-phosphate acyltransferase (C18:0) (EC 2.3.1.15), encoded by WP_071690373.1.
- Glycerol 3-phosphate + Cis-octadec-11-enoyl-[acyl-carrier protein] (n-C18:1) -> 1-octadec-11-enoyl-sn-glycerol 3-phosphate + Acyl carrier protein in the cytosol. Glycerol-3-phosphate acyltransferase (C18:1) (EC 2.3.1.15), encoded by WP_071690373.1.
- Glycerol 3-phosphate + Nicotinamide adenine dinucleotide <-> Dihydroxyacetone phosphate + H+ + Nicotinamide adenine dinucleotide - reduced in the cytosol. Glycerol-3-phosphate dehydrogenase (NAD) (EC 1.1.1.94), encoded by WP_071691563.1.
- Sn-Glycero-3-phosphoethanolamine + H2O -> Ethanolamine + Glycerol 3-phosphate + H+ in the cytosol. Glycerophosphodiester phosphodiesterase (Glycerophosphoethanolamine) (EC 3.1.4.46), encoded by WP_071689435.1 or WP_071691459.1.
- Glycerophosphoserine + H2O -> Glycerol 3-phosphate + H+ + L-Serine in the cytosol. Glycerophosphodiester phosphodiesterase (Glycerophosphoserine) (EC 3.1.4.46), encoded by WP_071689435.1.
- Glycerophosphoglycerol + H2O -> Glycerol + Glycerol 3-phosphate + H+ in the cytosol. Glycerophosphodiester phosphodiesterase (Glycerophosphoglycerol) (EC 3.1.4.46), encoded by WP_071689435.1 or WP_071691459.1.
- Sn-Glycero-3-phospho-1-inositol + H2O -> Glycerol 3-phosphate + H+ + Myo-Inositol in the cytosol. Glycerophosphodiester phosphodiesterase (Glycerophosphoinositol) (EC 3.1.4.44), encoded by WP_071689435.1.
- H2O + 1,2-ditetradec-7-enoyl-sn-glycerol 3-phosphate -> 1,2-Diacyl-sn-glycerol (ditetradec-7-enoyl, n-C14:1) + Phosphate in the periplasm. Phosphatidate phosphatase (periplasmic, n-C14:1), no gene assigned.
- H2O + Phosphatidylglycerophosphate (didodecanoyl, n-C12:0) -> Phosphatidylglycerol (didodecanoyl, n-C12:0) + Phosphate in the periplasm. Phosphatidylglycerol phosphate phosphatase (periplasm, n-C14:0) (EC 3.1.3.27), encoded by WP_071690007.1.
- H2O + Phosphatidylglycerol (didodecanoyl, n-C12:0) -> 1-Acyl-sn-glycero-3-phosphoglycerol (n-C12:0) + Dodecanoate (n-C12:0) + H+ in the periplasm. Phospholipase A2 (phosphatidylglycerol, n-C12:0) (periplasm), no gene assigned.
- 1-Acyl-sn-glycero-3-phosphoglycerol (n-C12:0) + H2O -> Dodecanoate (n-C12:0) + Glycerophosphoglycerol + H+ in the periplasm. Lysophospholipase L1 (2-acylglycerophosphoglycerol, n-C12:0) (periplasm), encoded by WP_071689070.1.
- H2O + Phosphatidylglycerophosphate (ditetradecanoyl, n-C14:0) -> Phosphatidylglycerol (ditetradecanoyl, n-C14:0) + Phosphate in the periplasm. Phosphatidylglycerol phosphate phosphatase (periplasm, n-C14:0), encoded by WP_071690007.1.
- H2O + Phosphatidylglycerol (ditetradecanoyl, n-C14:0) -> 1-Acyl-sn-glycero-3-phosphoglycerol (n-C14:0) + H+ + Tetradecanoate (n-C14:0) in the periplasm. Phospholipase A2 (phosphatidylglycerol, n-C14:0) (periplasm), no gene assigned.
- 1-Acyl-sn-glycero-3-phosphoglycerol (n-C14:0) + H2O -> Glycerophosphoglycerol + H+ + Tetradecanoate (n-C14:0) in the periplasm. Lysophospholipase L1 (2-acylglycerophosphoglycerol, n-C14:0) (periplasm), encoded by WP_071689070.1.
- H2O + Phosphatidylglycerophosphate (ditetradec-7-enoyl, n-C14:1) -> Phosphatidylglycerol (ditetradec-7-enoyl, n-C14:1) + Phosphate in the periplasm. Phosphatidylglycerol phosphate phosphatase (periplasm, n-C14:1), encoded by WP_071690007.1.
- H2O + Phosphatidylglycerol (ditetradec-7-enoyl, n-C14:1) -> 1-Acyl-sn-glycero-3-phosphoglycerol (n-C14:1) + H+ + Tetradecenoate (n-C14:1) in the periplasm. Phospholipase A2 (phosphatidylglycerol, n-C14:1) (periplasm), no gene assigned.
- 1-Acyl-sn-glycero-3-phosphoglycerol (n-C14:1) + H2O -> Glycerophosphoglycerol + H+ + Tetradecenoate (n-C14:1) in the periplasm. Lysophospholipase L1 (2-acylglycerophosphoglycerol, n-C14:1) (periplasm), encoded by WP_071689070.1.
- H2O + Phosphatidylglycerophosphate (dihexadecanoyl, n-C16:0) -> Phosphatidylglycerol (dihexadecanoyl, n-C16:0) + Phosphate in the periplasm. Phosphatidylglycerol phosphate phosphatase (periplasm, n-C16:0) (EC 3.1.3.27), encoded by WP_071690007.1.
- H2O + Phosphatidylglycerol (dihexadecanoyl, n-C16:0) -> 1-Acyl-sn-glycero-3-phosphoglycerol (n-C16:0) + H+ + Hexadecanoate (n-C16:0) in the periplasm. Phospholipase A2 (phosphatidylglycerol, n-C16:0) (periplasm), no gene assigned.
- 1-Acyl-sn-glycero-3-phosphoglycerol (n-C16:0) + H2O -> Glycerophosphoglycerol + H+ + Hexadecanoate (n-C16:0) in the periplasm. Lysophospholipase L1 (2-acylglycerophosphoglycerol, n-C16:0) (periplasm), encoded by WP_071689070.1.
- H2O + Phosphatidylglycerophosphate (dihexadec-9-enoyl, n-C16:1) -> Phosphatidylglycerol (dihexadec-9-enoyl, n-C16:1) + Phosphate in the periplasm. Phosphatidylglycerol phosphate phosphatase (periplasm, n-C16:1) (EC 3.1.3.27), encoded by WP_071690007.1.
- H2O + Phosphatidylglycerol (dihexadec-9-enoyl, n-C16:1) -> 1-Acyl-sn-glycero-3-phosphoglycerol (n-C16:1) + H+ + Hexadecenoate (n-C16:1) in the periplasm. Phospholipase A2 (phosphatidylglycerol, n-C16:1) (periplasm), no gene assigned.
- 1-Acyl-sn-glycero-3-phosphoglycerol (n-C16:1) + H2O -> Glycerophosphoglycerol + H+ + Hexadecenoate (n-C16:1) in the periplasm. Lysophospholipase L1 (2-acylglycerophosphoglycerol, n-C16:1) (periplasm), encoded by WP_071689070.1.
- H2O + Phosphatidylglycerophosphate (dioctadecanoyl, n-C18:0) -> Phosphatidylglycerol (dioctadecanoyl, n-C18:0) + Phosphate in the periplasm. Phosphatidylglycerol phosphate phosphatase (periplasm, n-C18:0) (EC 3.1.3.27), encoded by WP_071690007.1.
- H2O + Phosphatidylglycerol (dioctadecanoyl, n-C18:0) -> 1-Acyl-sn-glycero-3-phosphoglycerol (n-C18:0) + H+ + Octadecanoate (n-C18:0) in the periplasm. Phospholipase A2 (phosphatidylglycerol, n-C18:0) (periplasm), no gene assigned.
- 1-Acyl-sn-glycero-3-phosphoglycerol (n-C18:0) + H2O -> Glycerophosphoglycerol + H+ + Octadecanoate (n-C18:0) in the periplasm. Lysophospholipase L1 (2-acylglycerophosphoglycerol, n-C18:0) (periplasm), encoded by WP_071689070.1.
- H2O + Phosphatidylglycerophosphate (dioctadec-11-enoyl, n-C18:1) -> Phosphatidylglycerol (dioctadec-11-enoyl, n-C18:1) + Phosphate in the periplasm. Phosphatidylglycerol phosphate phosphatase (periplasm, n-C18:1) (EC 3.1.3.27), encoded by WP_071690007.1.
- H2O + Phosphatidylglycerol (dioctadec-11-enoyl, n-C18:1) -> 1-Acyl-sn-glycero-3-phosphoglycerol (n-C18:1) + H+ + Octadecenoate (n-C18:1) in the periplasm. Phospholipase A2 (phosphatidylglycerol, n-C18:1) (periplasm), no gene assigned.
- 1-Acyl-sn-glycero-3-phosphoglycerol (n-C18:1) + H2O -> Glycerophosphoglycerol + H+ + Octadecenoate (n-C18:1) in the periplasm. Lysophospholipase L1 (2-acylglycerophosphoglycerol, n-C18:1) (periplasm), encoded by WP_071689070.1.
- H2O + 1,2-didodecanoyl-sn-glycerol 3-phosphate -> 1-dodecanoyl-sn-glycerol 3-phosphate + Dodecanoate (n-C12:0) + H+ in the periplasm. Phospholipase A2 (phosphatidate, n-C12:0) (periplasm) (EC 3.1.1.4), no gene assigned.
- 1-dodecanoyl-sn-glycerol 3-phosphate + H2O -> Dodecanoate (n-C12:0) + Glycerol 3-phosphate + H+ in the periplasm. Lysophospholipase L1 (2-acylglycerophosphotidate, n-C12:0) (periplasm) (EC 3.1.1.5), encoded by WP_071689070.1.
- H2O + 1,2-ditetradecanoyl-sn-glycerol 3-phosphate -> 1-tetradecanoyl-sn-glycerol 3-phosphate + H+ + Tetradecanoate (n-C14:0) in the periplasm. Phospholipase A2 (phosphatidate, n-C14:0) (periplasm) (EC 3.1.1.4), no gene assigned.
- 1-tetradecanoyl-sn-glycerol 3-phosphate + H2O -> Glycerol 3-phosphate + H+ + Tetradecanoate (n-C14:0) in the periplasm. Lysophospholipase L1 (2-acylglycerophosphotidate, n-C14:0) (periplasm) (EC 3.1.1.5), encoded by WP_071689070.1.
- H2O + 1,2-dihexadecanoyl-sn-glycerol 3-phosphate -> 1-hexadecanoyl-sn-glycerol 3-phosphate + H+ + Hexadecanoate (n-C16:0) in the periplasm. Phospholipase A2 (phosphatidate, n-C16:0) (periplasm) (EC 3.1.1.4), no gene assigned.
- 1-hexadecanoyl-sn-glycerol 3-phosphate + H2O -> Glycerol 3-phosphate + H+ + Hexadecanoate (n-C16:0) in the periplasm. Lysophospholipase L1 (2-acylglycerophosphotidate, n-C16:0) (periplasm) (EC 3.1.1.5), encoded by WP_071689070.1.
- H2O + 1,2-dihexadec-9-enoyl-sn-glycerol 3-phosphate -> 1-hexadec-9-enoyl-sn-glycerol 3-phosphate + H+ + Hexadecenoate (n-C16:1) in the periplasm. Phospholipase A2 (phosphatidate, n-C16:1) (periplasm), no gene assigned.
- 1-hexadec-9-enoyl-sn-glycerol 3-phosphate + H2O -> Glycerol 3-phosphate + H+ + Hexadecenoate (n-C16:1) in the periplasm. Lysophospholipase L1 (2-acylglycerophosphotidate, n-C16:1) (periplasm), encoded by WP_071689070.1.
- H2O + 1,2-dioctadecanoyl-sn-glycerol 3-phosphate -> 1-octadecanoyl-sn-glycerol 3-phosphate + H+ + Octadecanoate (n-C18:0) in the periplasm. Phospholipase A2 (phosphatidate, n-C18:0) (periplasm) (EC 3.1.1.4), no gene assigned.
- 1-octadecanoyl-sn-glycerol 3-phosphate + H2O -> Glycerol 3-phosphate + H+ + Octadecanoate (n-C18:0) in the periplasm. Lysophospholipase L1 (2-acylglycerophosphotidate, n-C18:0) (periplasm) (EC 3.1.1.5), encoded by WP_071689070.1.
- H2O + 1,2-dioctadec-11-enoyl-sn-glycerol 3-phosphate -> 1-octadec-11-enoyl-sn-glycerol 3-phosphate + H+ + Octadecenoate (n-C18:1) in the periplasm. Phospholipase A2 (phosphatidate, n-C18:1) (periplasm), no gene assigned.
- 1-octadec-11-enoyl-sn-glycerol 3-phosphate + H2O -> Glycerol 3-phosphate + H+ + Octadecenoate (n-C18:1) in the periplasm. Lysophospholipase L1 (2-acylglycerophosphotidate, n-C18:1) (periplasm), encoded by WP_071689070.1.
- H2O + Phosphatidylethanolamine (didodecanoyl, n-C12:0) -> 1-Acyl-sn-glycero-3-phosphoethanolamine (n-C12:0) + Dodecanoate (n-C12:0) + H+ in the periplasm. Phospholipase A2 (phosphatidylethanolamine, n-C12:0) (periplasm), no gene assigned.
- 1-Acyl-sn-glycero-3-phosphoethanolamine (n-C12:0) + H2O -> Dodecanoate (n-C12:0) + Sn-Glycero-3-phosphoethanolamine + H+ in the periplasm. Lysophospholipase L1 (2-acylglycerophosphoethanolamine, n-C12:0) (periplasm), encoded by WP_071689070.1.
- H2O + Phosphatidylethanolamine (ditetradecanoyl, n-C14:0) -> 1-Acyl-sn-glycero-3-phosphoethanolamine (n-C14:0) + H+ + Tetradecanoate (n-C14:0) in the periplasm. Phospholipase A2 (phosphatidylethanolamine, n-C14:0) (periplasm), no gene assigned.
- 1-Acyl-sn-glycero-3-phosphoethanolamine (n-C14:0) + H2O -> Sn-Glycero-3-phosphoethanolamine + H+ + Tetradecanoate (n-C14:0) in the periplasm. Lysophospholipase L1 (2-acylglycerophosphoethanolamine, n-C14:0) (periplasm), encoded by WP_071689070.1.
- H2O + Phosphatidylethanolamine (ditetradec-7-enoyl, n-C14:1) -> 1-Acyl-sn-glycero-3-phosphoethanolamine (n-C14:1) + H+ + Tetradecenoate (n-C14:1) in the periplasm. Phospholipase A2 (phosphatidylethanolamine, n-C14:1) (periplasm), no gene assigned.
- 1-Acyl-sn-glycero-3-phosphoethanolamine (n-C14:1) + H2O -> Sn-Glycero-3-phosphoethanolamine + H+ + Tetradecenoate (n-C14:1) in the periplasm. Lysophospholipase L1 (2-acylglycerophosphoethanolamine, n-C14:1) (periplasm), encoded by WP_071689070.1.
- H2O + Phosphatidylethanolamine (dihexadecanoyl, n-C16:0) -> 1-Acyl-sn-glycero-3-phosphoethanolamine (n-C16:0) + H+ + Hexadecanoate (n-C16:0) in the periplasm. Phospholipase A2 (phosphatidylethanolamine, n-C16:0) (periplasm), no gene assigned.
- 1-Acyl-sn-glycero-3-phosphoethanolamine (n-C16:0) + H2O -> Sn-Glycero-3-phosphoethanolamine + H+ + Hexadecanoate (n-C16:0) in the periplasm. Lysophospholipase L1 (2-acylglycerophosphoethanolamine, n-C16:0) (periplasm), encoded by WP_071689070.1.
- H2O + Phosphatidylethanolamine (dihexadec-9enoyl, n-C16:1) -> 1-Acyl-sn-glycero-3-phosphoethanolamine (n-C16:1) + H+ + Hexadecenoate (n-C16:1) in the periplasm. Phospholipase A2 (phosphatidylethanolamine, n-C16:1) (periplasm), no gene assigned.
- 1-Acyl-sn-glycero-3-phosphoethanolamine (n-C16:1) + H2O -> Sn-Glycero-3-phosphoethanolamine + H+ + Hexadecenoate (n-C16:1) in the periplasm. Lysophospholipase L1 (2-acylglycerophosphoethanolamine, n-C16:1) (periplasm), encoded by WP_071689070.1.
- H2O + Phosphatidylethanolamine (dioctadecanoyl, n-C18:0) -> 1-Acyl-sn-glycero-3-phosphoethanolamine (n-C18:0) + H+ + Octadecanoate (n-C18:0) in the periplasm. Phospholipase A2 (phosphatidylethanolamine, n-C18:0) (periplasm), no gene assigned.
- 1-Acyl-sn-glycero-3-phosphoethanolamine (n-C18:0) + H2O -> Sn-Glycero-3-phosphoethanolamine + H+ + Octadecanoate (n-C18:0) in the periplasm. Lysophospholipase L1 (2-acylglycerophosphoethanolamine, n-C18:0) (periplasm), encoded by WP_071689070.1.
- H2O + Phosphatidylethanolamine (dioctadec-11-enoyl, n-C18:1) -> 1-Acyl-sn-glycero-3-phosphoethanolamine (n-C18:1) + H+ + Octadecenoate (n-C18:1) in the periplasm. Phospholipase A2 (phosphatidylethanolamine, n-C18:1) (periplasm), no gene assigned.
- 1-Acyl-sn-glycero-3-phosphoethanolamine (n-C18:1) + H2O -> Sn-Glycero-3-phosphoethanolamine + H+ + Octadecenoate (n-C18:1) in the periplasm. Lysophospholipase L1 (2-acylglycerophosphoethanolamine, n-C18:1) (periplasm), encoded by WP_071689070.1.
- 5 H+ + 3 Nicotinamide adenine dinucleotide - reduced + Sulfite -> 3 H2O + Hydrogen sulfide + 3 Nicotinamide adenine dinucleotide in the cytosol. Sulfite reductase, no gene assigned.

Subsystem: Glycerophospholipid metabolism